A KEGG organism pathway
Organism: Chryseobacterium gambrini (Prokaryotes > Bacteria > Bacteroidota > Chryseobacterium)
Genes are placed on KEGG's reference pathway by orthology. The organism may not use every step.
Only part of this genome's gene assignments is listed here.

Genes:
* PFY09_11105: MraY family glycosyltransferase [K02851; EC 2.7.8.33, 2.7.8.35]

This pathway is Exopolysaccharide biosynthesis - Chryseobacterium gambrini.
KEGG pathway cgam00543
Class: Metabolism > Glycan biosynthesis and metabolism

Extracellular polysaccharides or exopolysaccharides (EPS) are diverse macromolecules synthesized by microorganisms and secreted into the surrounding environment. Major parts of biofilms for bacterial communities are formed by exopolysaccharides, such as colonic acid, alginate, Psl polysaccharide, poly-N-acetyl-glucosamine and vibrio polysaccharide. Other examples of EPSs include amylovoran and stewartan in plant-pathogenic bacteria, as well as industrially used xanthan.
